A KEGG organism pathway
Organism: Halarchaeum sp. CBA1220 (Prokaryotes > Archaea > Methanobacteriota > Halarchaeum)
Genes are placed on KEGG's reference pathway by orthology. The organism may not use every step.

Reaction sequence 1 (genes listed for only part of it):
Step 1: Tetrahydrofolate <=> 5,10-Methylenetetrahydrofolate. 5,10-Methylenetetrahydrofolate + Glycine + H2O <=> Tetrahydrofolate + L-Serine (R00945, EC 2.1.2.1). Catalysed by glycine hydroxymethyltransferase: EFA46_000320, EFA46_013990.
Step 2: 5,10-Methylenetetrahydrofolate <=> 5,10-Methenyltetrahydrofolate. 5,10-Methylenetetrahydrofolate + NADP+ <=> 5,10-Methenyltetrahydrofolate + NADPH (R01220, EC 1.5.1.5). Catalysed by methylenetetrahydrofolate dehydrogenase (NADP+) / methenyltetrahydrofolate cyclohydrolase: EFA46_000310.
Step 3: 5,10-Methenyltetrahydrofolate <=> 10-Formyltetrahydrofolate. 5,10-Methenyltetrahydrofolate + H2O <=> 10-Formyltetrahydrofolate + H+ (R01655, EC 3.5.4.9). Catalysed by methylenetetrahydrofolate dehydrogenase (NADP+) / methenyltetrahydrofolate cyclohydrolase: EFA46_000310.
Step 4: 10-Formyltetrahydrofolate <=> Tetrahydrofolate. Reaction R00943. No gene is listed for this step.

Reaction sequence 2 (genes listed for only part of it):
Step 1: L-Methionine => S-Adenosyl-L-methionine. Orthophosphate + Diphosphate + S-Adenosyl-L-methionine <=> ATP + L-Methionine + H2O (R00177, EC 2.5.1.6). Catalysed by S-adenosylmethionine synthetase: EFA46_000045.
Step 2: S-Adenosyl-L-methionine => S-Adenosyl-L-homocysteine. S-Adenosyl-L-methionine + DNA cytosine <=> S-Adenosyl-L-homocysteine + 5-Methylcytosine in DNA (R04858, EC 2.1.1.37). Catalysed by DNA (cytosine-5)-methyltransferase 1: EFA46_015585, EFA46_015630.
Step 3: S-Adenosyl-L-homocysteine => L-Homocysteine. S-Adenosyl-L-homocysteine + H2O <=> Adenosine + L-Homocysteine (R00192, EC 3.13.2.1). Catalysed by adenosylhomocysteinase: EFA46_003495.
Step 4: L-Serine + L-Homocysteine => L-Cystathionine. Reaction R01290. No gene is listed for this step.

Further reactions:
- Tetrahydrofolate + N,N-Dimethylglycine => 5,10-Methylenetetrahydrofolate + Sarcosine. N,N-Dimethylglycine + Tetrahydrofolate + Oxygen <=> Sarcosine + 5,10-Methylenetetrahydrofolate + Hydrogen peroxide (R01564, EC 1.5.3.10). Catalysed by dimethylglycine oxidase: EFA46_013930.
- Tetrahydrofolate <=> 5,10-Methylenetetrahydrofolate. [Protein]-S8-aminomethyldihydrolipoyllysine + Tetrahydrofolate <=> Dihydrolipoylprotein + 5,10-Methylenetetrahydrofolate + Ammonia (R04125, EC 2.1.2.10). Catalysed by glycine cleavage system T protein (aminomethyltransferase): gcvT (EFA46_000765), EFA46_005105.
- 5,10-Methylenetetrahydrofolate <=> Tetrahydrofolate. 5,10-Methylenetetrahydrofolate + dUMP + NADPH + H+ <=> Tetrahydrofolate + dTMP + NADP+ (R06613, EC 2.1.1.148). Catalysed by thymidylate synthase (FAD): thyX (EFA46_008980).
- 5,10-Methenyltetrahydrofolate => Folinic acid. Folinic acid <=> 5,10-Methenyltetrahydrofolate + H2O (R02300, EC 2.1.2.10). Catalysed by glycine cleavage system T protein (aminomethyltransferase): gcvT, EFA46_005105.
- Folinic acid => 5,10-Methenyltetrahydrofolate. ATP + Folinic acid + H+ <=> ADP + Orthophosphate + 5,10-Methenyltetrahydrofolate (R02301, EC 6.3.3.2). Catalysed by 5-formyltetrahydrofolate cyclo-ligase: EFA46_001695.
- 5,10-Methenyltetrahydrofolate => Tetrahydrofolate. 5'-Phosphoribosylglycinamide + 5,10-Methenyltetrahydrofolate + H2O <=> 5'-Phosphoribosyl-N-formylglycinamide + Tetrahydrofolate (R04326, EC 2.1.2.2). Catalysed by phosphoribosylglycinamide/phosphoribosylaminoimidazolecarboxamide formyltransferase: purH (EFA46_006605).
- 10-Formyltetrahydrofolate => Tetrahydrofolate. 10-Formyltetrahydrofolate + H2O <=> Formate + Tetrahydrofolate (R00944, EC 3.5.1.10). Catalysed by formyltetrahydrofolate deformylase: EFA46_002165.
- 10-Formyltetrahydrofolate <=> Tetrahydrofolate. 10-Formyltetrahydrofolate + 5'-Phosphoribosylglycinamide <=> Tetrahydrofolate + 5'-Phosphoribosyl-N-formylglycinamide (R04325, EC 2.1.2.2). Catalysed by phosphoribosylglycinamide/phosphoribosylaminoimidazolecarboxamide formyltransferase: purH.
- 10-Formyltetrahydrofolate <=> Tetrahydrofolate. 10-Formyltetrahydrofolate + 1-(5'-Phosphoribosyl)-5-amino-4-imidazolecarboxamide <=> Tetrahydrofolate + 1-(5'-Phosphoribosyl)-5-formamido-4-imidazolecarboxamide (R04560, EC 2.1.2.3). Catalysed by phosphoribosylglycinamide/phosphoribosylaminoimidazolecarboxamide formyltransferase: purH.

Other genes on the map:
- gcvPA (EFA46_000755): aminomethyl-transferring glycine dehydrogenase subunit GcvPA [K00282; EC 1.4.4.2]
- gcvPB (EFA46_000750): aminomethyl-transferring glycine dehydrogenase subunit GcvPB [K00283; EC 1.4.4.2]
- lpdA (EFA46_003350): dihydrolipoyl dehydrogenase [K00382; EC 1.8.1.4]
- gcvH (EFA46_000760): glycine cleavage system protein GcvH [K02437]

Name of this pathway: One carbon pool by folate - Halarchaeum sp. CBA1220
KEGG pathway halr00670
Class: Metabolism > Metabolism of cofactors and vitamins

Modules complete in this genome:
- Glycine cleavage system (M00621)
